Pathway: ketone bodies biosynthetic pathway
Species: Rattus rattus
Database: Rat Genome Database Pathway Ontology annotations
Description: Those metabolic reactions involved in the synthesis of acetoacetate and beta-hydroxybutyrate, also known as ketone bodies, although only acetoacetate is a ketone. Generally, the acetyl-CoA derived from fatty acid oxidation enters the citrate cycle. In the liver, a substantial fraction of acetyl-CoA is converted to ketone bodies which are then released into the bloodstream to supply peripheral tissues.
Identifier: PW:0000776
Parent terms: is a ketone bodies metabolic pathway
Evidence codes: ISO sequence orthology

Genes annotated directly (2):
- Hmgcs2 (3-hydroxy-3-methylglutaryl-CoA synthase 2): ISO PMID:9893938
- Hmgcs1 (3-hydroxy-3-methylglutaryl-CoA synthase 1): ISO PMID:9893938
